# Streptomycin biosynthesis - Halomonas binhaiensis
KEGG pathway hbh00521
Organism: Halomonas binhaiensis (Prokaryotes > Bacteria > other Gammaproteobacteria > Halomonas)
Projected from a reference pathway through KEGG orthologs, so not all of it need apply to this organism.
Class: Metabolism > Biosynthesis of other secondary metabolites

dTDP-L-Rha biosynthesis, Glc-1P => dTDP-L-Rha (module M00793, complete in this genome)
Step 1: D-Glucose 1-phosphate => dTDP-glucose. dTTP + D-Glucose 1-phosphate <=> Diphosphate + dTDP-glucose (R02328, EC 2.7.7.24). Catalysed by glucose-1-phosphate thymidylyltransferase: rfbA (E4T21_00030), rfbA (E4T21_01155).
Step 2: dTDP-glucose => dTDP-4-oxo-6-deoxy-D-glucose. dTDP-glucose <=> dTDP-4-oxo-6-deoxy-D-glucose + H2O (R06513, EC 4.2.1.46). Catalysed by dTDP-glucose 4,6-dehydratase: rfbB (E4T21_00025), rfbB (E4T21_01165).
Step 3: dTDP-4-oxo-6-deoxy-D-glucose <=> dTDP-4-dehydro-beta-L-rhamnose (R06514, EC 5.1.3.13). Catalysed by dTDP-4-dehydrorhamnose 3,5-epimerase: rfbC (E4T21_01140).
Step 4: dTDP-4-dehydro-beta-L-rhamnose => dTDP-L-rhamnose. dTDP-L-rhamnose + NADP+ <=> dTDP-4-dehydro-beta-L-rhamnose + NADPH + H+ (R02777, EC 1.1.1.133). Catalysed by dTDP-4-dehydrorhamnose reductase: rfbD (E4T21_01160).

Further reactions
D-Glucose 1-phosphate <=> D-Glucose 6-phosphate (R08639, EC 5.4.2.2). Catalysed by phosphoglucomutase: E4T21_01145; phosphomannomutase / phosphoglucomutase: E4T21_02800.
1D-myo-Inositol 3-phosphate => myo-Inositol. 1D-myo-Inositol 3-phosphate + H2O <=> myo-Inositol + Orthophosphate (R01187, EC 3.1.3.25). Catalysed by myo-inositol-1(or 4)-monophosphatase: E4T21_17775.
myo-Inositol => 2,4,6/3,5-Pentahydroxycyclohexanone. myo-Inositol + NAD+ <=> 2,4,6/3,5-Pentahydroxycyclohexanone + NADH + H+ (R01183, EC 1.1.1.18). Catalysed by myo-inositol 2-dehydrogenase / D-chiro-inositol 1-dehydrogenase: E4T21_05010, E4T21_19385, E4T21_19415, iolG (E4T21_19440).
D-Glucose => D-Glucose 6-phosphate. ATP + D-Glucose <=> ADP + D-Glucose 6-phosphate (R00299, EC 2.7.1.2). Catalysed by glucokinase: glk (E4T21_04050).

Modules complete in this genome
dTDP-L-Rha biosynthesis, Glc-1P => dTDP-L-Rha (M00793)
